MapMan bin: Solute transport > carrier-mediated transport > APC superfamily > AAAP family > solute transporter (AAAP)
Species: Phyllostachys edulis
Database: MapMan bin assignment (PLAZA 5.0)
Identifier: 24.2.3.4.7
Parent bin: Solute transport > carrier-mediated transport > APC superfamily > AAAP family

Genes assigned to this bin (34):
PH02Gene02218, PH02Gene02220, PH02Gene02221, PH02Gene04756, PH02Gene10021, PH02Gene11235, PH02Gene11811, PH02Gene13693, PH02Gene13876, PH02Gene14323, PH02Gene16451, PH02Gene21239, PH02Gene21240, PH02Gene21241, PH02Gene21916, PH02Gene25844, PH02Gene26904, PH02Gene28304, PH02Gene34424, PH02Gene34868, PH02Gene34869, PH02Gene34870, PH02Gene35477, PH02Gene36005, PH02Gene43175,
PH02Gene43405, PH02Gene46180, PH02Gene46181, PH02Gene47924, PH02Gene48106, PH02Gene48734, PH02Gene50444, PH02Gene50532, PH02Gene50836
